Pathway: D-Amino acid metabolism - Psychrobacter alimentarius
KEGG pathway pali00470
Organism: Psychrobacter alimentarius (Prokaryotes > Bacteria > other Gammaproteobacteria > Psychrobacter)
Derived from the reference map by orthology, which does not show that the pathway is active here.
Class: Metabolism > Metabolism of other amino acids

Hydroxyproline degradation, trans-4-hydroxy-L-proline => 2-oxoglutarate (module M00948, partly present):
Step 1: Hydroxyproline <=> cis-4-Hydroxy-D-proline (R03296, EC 5.1.1.8). Catalysed by 4-hydroxyproline epimerase: A3K91_1189.
Step 2: cis-4-Hydroxy-D-proline => 1-Pyrroline-4-hydroxy-2-carboxylate. cis-4-Hydroxy-D-proline + Acceptor <=> 1-Pyrroline-4-hydroxy-2-carboxylate + Reduced acceptor (R11428, EC 1.5.99.-). Catalysed by D-hydroxyproline dehydrogenase: A3K91_1188.
Step 3: 1-Pyrroline-4-hydroxy-2-carboxylate => 2,5-Dioxopentanoate. Reaction R02280. No gene is listed for this step.
Step 4: 2,5-Dioxopentanoate => 2-Oxoglutarate. 2,5-Dioxopentanoate + NADP+ + H2O <=> 2-Oxoglutarate + NADPH + H+ (R00264, EC 1.2.1.26). Catalysed by 2,5-dioxopentanoate dehydrogenase: A3K91_1988, A3K91_1995.

Further reactions:
L-Arginine <=> D-Arginine (R00567, EC 5.1.1.10). Catalysed by amino-acid racemase: A3K91_0033.
L-Alanine <=> D-Alanine (R00401, EC 5.1.1.1). Catalysed by alanine racemase: A3K91_1468.
D-Alanine => D-Alanyl-D-alanine. ATP + 2 D-Alanine <=> ADP + Orthophosphate + D-Alanyl-D-alanine (R01150, EC 6.3.2.4). Catalysed by D-alanine-D-alanine ligase: A3K91_2255.
L-Glutamine <=> D-Glutamine (R00579, EC 5.1.1.10). Catalysed by amino-acid racemase: A3K91_0033.
D-Glutamine => D-Glutamate. D-Glutamine + H2O <=> D-Glutamate + Ammonia (R01579, EC 3.5.1.2). Catalysed by glutaminase: A3K91_1853.
D-Glutamate => UDP-N-acetylmuramoyl-L-alanyl-D-glutamate. ATP + UDP-N-acetylmuramoyl-L-alanine + D-Glutamate <=> ADP + Orthophosphate + UDP-N-acetylmuramoyl-L-alanyl-D-glutamate (R02783, EC 6.3.2.9). Catalysed by UDP-N-acetylmuramoylalanine--D-glutamate ligase: A3K91_2592.
L-Glutamate <=> D-Glutamate (R00260, EC 5.1.1.3). Catalysed by glutamate racemase: A3K91_2498.
L-Serine <=> D-Serine (R00589, EC 5.1.1.10). Catalysed by amino-acid racemase: A3K91_0033.
L-Ornithine <=> D-Ornithine (R00672, EC 5.1.1.10). Catalysed by amino-acid racemase: A3K91_0033.
D-Phenylalanine => Phenylpyruvate. D-Phenylalanine + H2O + Quinone <=> Phenylpyruvate + Ammonia + Hydroquinone (R01374, EC 1.4.5.1). Catalysed by D-amino-acid dehydrogenase: A3K91_0200.
L-Cysteine <=> D-Cysteine (R00903, EC 5.1.1.10). Catalysed by amino-acid racemase: A3K91_0033.
LL-2,6-Diaminoheptanedioate <=> meso-2,6-Diaminoheptanedioate (R02735, EC 5.1.1.7). Catalysed by diaminopimelate epimerase: A3K91_0255.
meso-2,6-Diaminoheptanedioate => L-Lysine. meso-2,6-Diaminoheptanedioate <=> L-Lysine + CO2 (R00451, EC 4.1.1.20). Catalysed by diaminopimelate decarboxylase: A3K91_0254.
L-Lysine <=> D-Lysine (R00460, EC 5.1.1.10). Catalysed by amino-acid racemase: A3K91_0033.
